Sphingolipid metabolism in Thermothelomyces thermophilus ATCC 42464

Class: Lipid metabolism. Proteins placed by automatic annotation (unreviewed entries).

Member: sphingolipid 4-desaturase (EC 1.14.19.17). Genes: MYCTH_2314931 (G2Q8N9)
  an N-acylsphinganine + 2 Fe(II)-[cytochrome b5] + O2 + 2 H(+) = an N-acylsphing-4-enine + 2 Fe(III)-[cytochrome b5] + 2 H2O [RHEA:46544]
Other members. Genes: MYCTH_2057978 (G2Q9W1), MYCTH_2309213 (G2QI26)
